Organism: Danio rerio

Inferred computationally, by protein orthology, from the curated human pathway; names of forms and residue numbers follow that pathway's proteins.

Steps, following the curated links (steps without a link are placed after those that make their inputs):

(1) CDK1 phosphorylates LPIN
Equation: LPIN1 [nuclear envelope] + ATP [nucleoplasm] => ADP [nucleoplasm] + phospho-lpin1a homologue X1WH54 [nucleoplasm]
Catalysed by: CCNB1:p-T161-CDK1 [nucleoplasm], cyclin-dependent protein serine/threonine kinase activity (EC 2.7.11.22)
Where:
  phospho-lpin1a homologue X1WH54: with O-phospho-L-serine at 106
  CCNB1:p-T161-CDK1 = complex of p-T161-CDK1 (cdk1), CCNB1
  p-T161-CDK1 (cdk1): with O-phospho-L-threonine at 161
References, PMID: 20876142, 18694939, 21081492
Follows, from another pathway: Dephosphorylation of nuclear Cyclin B1:phospho-Cdc2 (Thr 14, Tyr15) complexes by Cdc25 phosphatases
Leads to: step 2

(2) CTDNEP1:CNEP1R1 dephosphorylates LPIN
Equation: H2O [nucleoplasm] + phospho-lpin1a homologue X1WH54 [nucleoplasm] => LPIN1 [nuclear envelope] + Pi [nucleoplasm]
Catalysed by: CTDNEP1:CNEP1R1 [nuclear envelope], protein serine/threonine phosphatase activity (active unit: ctdnep1a) (EC 3.1.3.16)
Where:
  CTDNEP1:CNEP1R1 = complex of ctdnep1a, cnep1r1
References, PMID: 17420445, 20876142, 19494125, 15889145, 22986494, 22134922, 18694939, 21081492, 21413788, 19494126
Leads to: step 3

(3) LPIN catalyzes conversion of phosphatidic acid to diacylglycerol
Equation: Phosphatidic acid [nuclear envelope] + H2O [nucleoplasm] => DAG [nuclear envelope] + Pi [nucleoplasm]
Catalysed by: LPIN1 [nuclear envelope], phosphatidate phosphatase activity (EC 3.1.3.4)
Where:
  Phosphatidic acid = 1,2-diacyl-sn-glycerol 3-phosphate(2-)
  DAG = 1,2-diacyl-sn-glycerol
References, PMID: 17158099, 18694939
Leads to: step 4

(4) DAG and Ca+2 bind to PKC and tether it to membrane
Equation: Ca2+ [nucleoplasm] + DAG [nuclear envelope] + p-PKCA, p-PKCB [nucleoplasm] => DAG:active PKC:Ca+2 [nuclear envelope]
Where:
  p-PKCA, p-PKCB = any of p-T500,T642,S661-PRKCB (prkcbb), p-T497,T638,S657-PRKCA (prkcaa)
  p-T500,T642,S661-PRKCB (prkcbb): with O-phospho-L-threonine at 500, O-phospho-L-serine at 661, O-phospho-L-threonine at 642
  p-T497,T638,S657-PRKCA (prkcaa): with O-phospho-L-threonine at 497, O-phospho-L-threonine at 638, O-phospho-L-serine at 657
  DAG:active PKC:Ca+2 = complex of Ca2+, DAG, p-PKCA, p-PKCB
References, PMID: 22986494, 16861033
Follows, from another pathway: PKC autophosphorylates

(5) CDK1 phosphorylates lamins and facilitates depolymerization of lamin filaments
Equation: p-S395-Lamin dimers + ATP => p-S22/23, S395-Lamin dimers + ADP
Compartment: nucleoplasm
Catalysed by: CCNB1:p-T161-CDK1, cyclin-dependent protein serine/threonine kinase activity (EC 2.7.11.22)
Where:
  p-S395-Lamin dimers = any of p-S395-Lamin A dimer, p-S395-Lamin C dimer, p-S395, S405-Lamin B1 dimer
  p-S395-Lamin A dimer = complex of 2 phospho-lmna(1-646) {O-phospho-L-serine at 395}
  p-S395-Lamin C dimer = complex of 2 phospho-lmna(1-572) {O-phospho-L-serine at 395}
  p-S395, S405-Lamin B1 dimer = complex of 2 phospho-lmnb1 {O-phospho-L-serine at 395, O-phospho-L-serine at 405}
  p-S22/23, S395-Lamin dimers = any of p-S22, S395-Lamin A dimer, p-S22, S395-Lamin C dimer, p-S23, S395, S405-Lamin B1 dimer
  p-S22, S395-Lamin A dimer = complex of 2 phospho-lmna(1-646) {O-phospho-L-serine at 22, O-phospho-L-serine at 395}
  p-S22, S395-Lamin C dimer = complex of 2 phospho-lmna(1-572) {O-phospho-L-serine at 22, O-phospho-L-serine at 395}
  p-S23, S395, S405-Lamin B1 dimer = complex of 2 phospho-lmnb1 {O-phospho-L-serine at 23, O-phospho-L-serine at 395, O-phospho-L-serine at 405}
References, PMID: 2344612, 2188730, 22986494, 2188731

Members (9): X1WH54, ccnb1, cdk1, cnep1r1, ctdnep1a, lmna, lmnb1, prkcaa, prkcbb

Name of the pathway: Depolymerization of the Nuclear Lamina
Reactome R-DRE-4419969

Parent pathway: Nuclear Envelope Breakdown

References, PMID: 2344612, 19494125, 2188730, 22986494, 2188731, 8463284, 22134922, 21413788, 19494126, 8034666, 23212477